Organism: Drosophila melanogaster

Inferred computationally, by protein orthology, from the curated human pathway; names of forms and residue numbers follow that pathway's proteins.

Steps:

(1) SCNN channels transport extracellular Na+ to cytosol
Inputs: Na+ [extracellular region]
Outputs: Na+ [cytosol]
Catalysed by: SCNN channels [plasma membrane], ligand-gated sodium channel activity
Negative regulators: amiloride [extracellular region]
Where:
  SCNN channels = complex of ppk17(1-640), ppk17(1-649), ppk17(1-669)
  amiloride = amiloride [Guide to Pharmacology:2421]
Evidence (PubMed): 9719863, 28790369

Genes (1): ppk17

These steps make up the pathway: Sensory perception of salty taste
Reactome R-DME-9730628; GO: sensory perception of taste (GO:0050909)

Parent pathway: Sensory perception of taste

Evidence (PubMed): 20033988, 25559847, 14752036, 32229307, 32344597, 32006019